UMP biosynthesis via de novo pathway in Candidozyma duobushaemuli

Class: Pyrimidine metabolism. Proteins placed by automatic annotation (unreviewed entries).

Sub-pathway: (S)-dihydroorotate from bicarbonate
Step 2 of 3: aspartate carbamoyltransferase (EC 2.1.3.2); carbamoyl-phosphate synthase (glutamine-hydrolyzing) (EC 6.3.5.5); carbamoyl-phosphate synthase (ammonia) (EC 6.3.4.16); glutaminase (EC 3.5.1.2). Genes: CXQ87_002999 (A0A2V1ABN8)
  carbamoyl phosphate + L-aspartate = N-carbamoyl-L-aspartate + phosphate + H(+) [RHEA:20013]
  hydrogencarbonate + L-glutamine + 2 ATP + H2O = carbamoyl phosphate + L-glutamate + 2 ADP + phosphate + 2 H(+) [RHEA:18633]
  hydrogencarbonate + NH4(+) + 2 ATP = carbamoyl phosphate + 2 ADP + phosphate + 2 H(+) [RHEA:18029]
  L-glutamine + H2O = L-glutamate + NH4(+) [RHEA:15889]

Sub-pathway: orotate from (S)-dihydroorotate (quinone route)
Step 1 of 1: dihydroorotate dehydrogenase (quinone) (EC 1.3.5.2). Genes: CXQ87_000556 (A0A2V1AKB8)
  (S)-dihydroorotate + a quinone = orotate + a quinol [RHEA:30187]

Sub-pathway: UMP from orotate
Step 2 of 2: orotidine-5'-phosphate decarboxylase (EC 4.1.1.23). Genes: CXQ87_001079 (A0A2V1AKB2)
  orotidine 5'-phosphate + H(+) = UMP + CO2 [RHEA:11596]

Not placed at a step:
Other members. Genes: CXQ87_000685 (A0A2V1AHJ0), CXQ87_000207 (A0A2V1AJA1)
